Pathway: Ubiquinone and other terpenoid-quinone biosynthesis - Cyanidioschyzon merolae
KEGG pathway cme00130
Organism: Cyanidioschyzon merolae (Eukaryotes > Plants > Red algae > Bangiophyceae)
Derived from the reference map by orthology, which does not show that the pathway is active here.
Class: Metabolism > Metabolism of cofactors and vitamins

Ubiquinone (UQ), also called coenzyme Q, and plastoquinone (PQ) are electron carriers in oxidative phosphorylation and photosynthesis, respectively. The quinoid nucleus of ubiquinone is derived from the shikimate pathway; 4-hydroxybenzoate is directly formed from chorismate in bacteria, while it can be formed from either chorismate or tyrosine in yeast. The following biosynthesis of terpenoid moiety involves reactions of prenylation, decarboxylation, and three hydroxylations alternating with three methylations. The order of these reactions are somewhat different between bacteria and yeast. Phylloquinone (vitamin K1), menaquinone (vitamin K2), and tocopherol (vitamin E) are fat-soluble vitamins. Phylloquinone is a compound present in all photosynthetic plants serving as a cofactor for photosystem I-mediated electron transport. Menaquinone is an obligatory component of the electron-transfer pathway in bacteria.

[Tocopherol/tocotorienol biosynthesis, homogentisate + phytyl/geranylgeranyl-PP => tocopherol/tocotorienol (module M00112, complete in this genome)]
(1) Phytyl diphosphate + Homogentisate => 2-Methyl-6-phytylquinol. Phytyl diphosphate + Homogentisate <=> 2-Methyl-6-phytylquinol + Diphosphate + CO2 (R07500, EC 2.5.1.115). Catalysed by homogentisate phytyltransferase / homogentisate geranylgeranyltransferase: CYME_CMN202C.
(2) 2-Methyl-6-phytylquinol => 2,3-Dimethyl-5-phytylquinol. 2-Methyl-6-phytylquinol + S-Adenosyl-L-methionine <=> 2,3-Dimethyl-5-phytylquinol + S-Adenosyl-L-homocysteine (R07501, EC 2.1.1.295). Catalysed by MPBQ/MSBQ methyltransferase: CYME_CMD011C.
(3) 2,3-Dimethyl-5-phytylquinol <=> gamma-Tocopherol (R07502, EC 5.5.1.24). Catalysed by tocopherol cyclase: CYME_CML326C.
(4) gamma-Tocopherol => alpha-Tocopherol. S-Adenosyl-L-methionine + gamma-Tocopherol <=> S-Adenosyl-L-homocysteine + alpha-Tocopherol (R07236, EC 2.1.1.95). Catalysed by tocopherol O-methyltransferase: CYME_CMT560C.
(5) From the product of step 1: 2-Methyl-6-phytylquinol <=> delta-Tocopherol (R07503, EC 5.5.1.24). Catalysed by tocopherol cyclase: CYME_CML326C.
(6) delta-Tocopherol => beta-Tocopherol. delta-Tocopherol + S-Adenosyl-L-methionine <=> beta-Tocopherol + S-Adenosyl-L-homocysteine (R07504, EC 2.1.1.95). Catalysed by tocopherol O-methyltransferase: CYME_CMT560C.
(7) From the substrate of step 1: Geranylgeranyl diphosphate + Homogentisate => 6-Geranylgeranyl-2-methylbenzene-1,4-diol. Geranylgeranyl diphosphate + Homogentisate <=> Diphosphate + 6-Geranylgeranyl-2-methylbenzene-1,4-diol + CO2 (R10708, EC 2.5.1.116). Catalysed by homogentisate phytyltransferase / homogentisate geranylgeranyltransferase: CYME_CMN202C.
(8) 6-Geranylgeranyl-2-methylbenzene-1,4-diol => 6-Geranylgeranyl-2,3-dimethylbenzene-1,4-diol. S-Adenosyl-L-methionine + 6-Geranylgeranyl-2-methylbenzene-1,4-diol <=> S-Adenosyl-L-homocysteine + 6-Geranylgeranyl-2,3-dimethylbenzene-1,4-diol (R10710, EC 2.1.1.295). Catalysed by MPBQ/MSBQ methyltransferase: CYME_CMD011C.
(9) 6-Geranylgeranyl-2,3-dimethylbenzene-1,4-diol => gamma-Tocotrienol. gamma-Tocotrienol <=> 6-Geranylgeranyl-2,3-dimethylbenzene-1,4-diol (R10624, EC 5.5.1.24). Catalysed by tocopherol cyclase: CYME_CML326C.
(10) gamma-Tocotrienol => alpha-Tocotrienol. S-Adenosyl-L-methionine + gamma-Tocotrienol <=> S-Adenosyl-L-homocysteine + alpha-Tocotrienol (R10491, EC 2.1.1.95). Catalysed by tocopherol O-methyltransferase: CYME_CMT560C.
(11) From the product of step 7: 6-Geranylgeranyl-2-methylbenzene-1,4-diol => delta-Tocotrienol. delta-Tocotrienol <=> 6-Geranylgeranyl-2-methylbenzene-1,4-diol (R10623, EC 5.5.1.24). Catalysed by tocopherol cyclase: CYME_CML326C.
(12) delta-Tocotrienol => beta-Tocotrienol. S-Adenosyl-L-methionine + delta-Tocotrienol <=> S-Adenosyl-L-homocysteine + beta-Tocotrienol (R10492, EC 2.1.1.95). Catalysed by tocopherol O-methyltransferase: CYME_CMT560C.

[Plastoquinone biosynthesis, homogentisate + solanesyl-PP => plastoquinol (module M00933, complete in this genome)]
(1) Homogentisate + all-trans-Nonaprenyl diphosphate => 2-Methyl-6-solanyl-1,4-benzoquinol. Homogentisate + all-trans-Nonaprenyl diphosphate <=> 2-Methyl-6-solanyl-1,4-benzoquinol + Diphosphate + CO2 (R08782, EC 2.5.1.117). Catalysed by homogentisate solanesyltransferase: CYME_CMS413C.
(2) 2-Methyl-6-solanyl-1,4-benzoquinol => Plastoquinol-9. S-Adenosyl-L-methionine + 2-Methyl-6-solanyl-1,4-benzoquinol <=> S-Adenosyl-L-homocysteine + Plastoquinol-9 (R10709, EC 2.1.1.295). Catalysed by MPBQ/MSBQ methyltransferase: CYME_CMD011C.

[Ubiquinone biosynthesis, eukaryotes, 4-hydroxybenzoate + polyprenyl-PP => ubiquinone (module M00128, partly present)]
(1) 4-Hydroxybenzoate + all-trans-Polyprenyl diphosphate => 4-Hydroxy-3-polyprenylbenzoate. all-trans-Polyprenyl diphosphate + 4-Hydroxybenzoate <=> 4-Hydroxy-3-polyprenylbenzoate + Diphosphate (R05000, EC 2.5.1.39). Catalysed by 4-hydroxybenzoate polyprenyltransferase: CYME_CMT588C.
(2) 4-Hydroxy-3-polyprenylbenzoate => 3,4-Dihydroxy-5-polyprenylbenzoate. 4-Hydroxy-3-polyprenylbenzoate + 2 Reduced [2Fe-2S] ferredoxin + Oxygen + 2 H+ <=> 3,4-Dihydroxy-5-polyprenylbenzoate + 2 Oxidized [2Fe-2S] ferredoxin + H2O (R08770, EC 1.14.15.45). Catalysed by 4-hydroxy-3-polyprenylbenzoate 5-hydroxylase / 2-methoxy-6-polyprenylphenol 4-hydroxylase: CYME_CMQ068C.
(3) 3,4-Dihydroxy-5-polyprenylbenzoate => 3-Methoxy-4-hydroxy-5-polyprenylbenzoate. Reaction R08771. No gene is listed for this step.
(4) 3-Methoxy-4-hydroxy-5-polyprenylbenzoate => 2-Polyprenyl-6-methoxyphenol. 3-Methoxy-4-hydroxy-5-polyprenylbenzoate <=> 2-Polyprenyl-6-methoxyphenol + CO2 (R08772, EC 4.1.1.130). Catalysed by 4-hydroxy-3-methoxy-5-polyprenylbenzoate decarboxylase: CYME_CMO189C.
(5) 2-Polyprenyl-6-methoxyphenol => 2-Methoxy-6-all-trans-polyprenyl-1,4-benzoquinol. 2-Polyprenyl-6-methoxyphenol + 2 Reduced [2Fe-2S] ferredoxin + Oxygen + 2 H+ <=> 2-Methoxy-6-all-trans-polyprenyl-1,4-benzoquinol + 2 Oxidized [2Fe-2S] ferredoxin + H2O (R13426, EC 1.14.15.46). Catalysed by 4-hydroxy-3-polyprenylbenzoate 5-hydroxylase / 2-methoxy-6-polyprenylphenol 4-hydroxylase: CYME_CMQ068C.
(6) 2-Methoxy-6-all-trans-polyprenyl-1,4-benzoquinol => 5-Methoxy-2-methyl-3-(all-trans-polyprenyl)benzene-1,4-diol. Reaction R09737. No gene is listed for this step.
(7) 5-Methoxy-2-methyl-3-(all-trans-polyprenyl)benzene-1,4-diol <=> 2-Polyprenyl-3-methyl-6-methoxy-1,4-benzoquinone. Reaction R13456. No gene is listed for this step.
(8) 2-Polyprenyl-3-methyl-6-methoxy-1,4-benzoquinone => 2-Polyprenyl-3-methyl-5-hydroxy-6-methoxy-1,4-benzoquinone. 2-Polyprenyl-3-methyl-6-methoxy-1,4-benzoquinone + NADH + Oxygen <=> 2-Polyprenyl-3-methyl-5-hydroxy-6-methoxy-1,4-benzoquinone + NAD+ + H2O (R13408, EC 1.14.13.253). Catalysed by 3-demethoxyubiquinone 3-hydroxylase (NADH): CYME_CMH107C.
(9) 2-Polyprenyl-3-methyl-5-hydroxy-6-methoxy-1,4-benzoquinone <=> Ubiquinone. Reaction R08781. No gene is listed for this step.

[Further reactions]
* 2-Phytyl-1,4-naphthoquinone => Demethylphylloquinol. 2-Phytyl-1,4-naphthoquinone + NADPH + H+ <=> Demethylphylloquinol + NADP+ (R11061, EC 1.6.5.12). Catalysed by demethylphylloquinone reductase: CYME_CMM178C.
* 5-Methoxy-2-methyl-3-(all-trans-polyprenyl)benzene-1,4-diol => 3-Demethylubiquinol. 5-Methoxy-2-methyl-3-(all-trans-polyprenyl)benzene-1,4-diol + Reduced acceptor + Oxygen <=> 3-Demethylubiquinol + Acceptor + H2O (R12067, EC 1.14.99.60). Catalysed by 3-demethoxyubiquinol 3-hydroxylase: CYME_CMH107C.
* Phylloquinone => Phylloquinol. Phylloquinone + NADH + H+ <=> Phylloquinol + NAD+ (R03816, EC 1.6.5.2). Catalysed by NAD(P)H dehydrogenase (quinone): CYME_CMQ350C.
* Links 2-Polyprenyl-3-methyl-6-methoxy-1,4-benzoquinone and 2-Polyprenyl-3-methyl-5-hydroxy-6-methoxy-1,4-benzoquinone. 2-Polyprenyl-3-methyl-6-methoxy-1,4-benzoquinone + Reduced acceptor + Oxygen <=> 2-Polyprenyl-3-methyl-5-hydroxy-6-methoxy-1,4-benzoquinone + Acceptor + H2O (R08775, EC 1.14.13.-). Catalysed by 3-demethoxyubiquinol 3-hydroxylase: CYME_CMH107C.
* Menaquinone => Menaquinol. Menaquinone + H+ + NADH <=> Menaquinol + NAD+ (R02964, EC 1.6.5.2). Catalysed by NAD(P)H dehydrogenase (quinone): CYME_CMQ350C.
* L-Tyrosine => 3-(4-Hydroxyphenyl)pyruvate. L-Tyrosine + 2-Oxoglutarate <=> 3-(4-Hydroxyphenyl)pyruvate + L-Glutamate (R00734, EC 2.6.1.5). Catalysed by tyrosine aminotransferase: CYME_CMC034C, CYME_CMT533C.
* 3-(4-Hydroxyphenyl)pyruvate => Homogentisate. 3-(4-Hydroxyphenyl)pyruvate + Oxygen <=> Homogentisate + CO2 (R02521, EC 1.13.11.27). Catalysed by 4-hydroxyphenylpyruvate dioxygenase: CYME_CMI063C.
* 2-Polyprenyl-6-methoxyphenol + Oxygen <=> 2-Polyprenyl-6-methoxy-1,4-benzoquinone + H2O (R08773, EC 1.14.13.-). Catalysed by 4-hydroxy-3-polyprenylbenzoate 5-hydroxylase / 2-methoxy-6-polyprenylphenol 4-hydroxylase: CYME_CMQ068C.

[Compounds on the reference map, across all species]
L-Tyrosine; 4-Hydroxybenzoate; p-Coumaroyl-CoA; Chorismate; Geranyl diphosphate; Geranylgeranyl diphosphate; Ubiquinol; Ubiquinone; trans-Cinnamate; Homogentisate; 4-Coumarate; Menaquinone; Isochorismate; 3-(4-Hydroxyphenyl)pyruvate; Phylloquinone; alpha-Tocopherol; gamma-Tocopherol; 2-Succinylbenzoate; 4-Hydroxybenzoyl-CoA; 2-Succinylbenzoyl-CoA; Phylloquinol; 1,4-Dihydroxy-2-naphthoate; (R)-3-(4-Hydroxyphenyl)lactate; 4-(beta-D-Glucosyloxy)benzoate; all-trans-Nonaprenyl diphosphate; Phytyl diphosphate; 2-Polyprenylphenol; (1R,6R)-6-Hydroxy-2-succinylcyclohexa-2,4-diene-1-carboxylate; Menaquinol; all-trans-Polyprenyl diphosphate; 4-Hydroxy-3-polyprenylbenzoate; Vitamin K1 epoxide; Spirodilactone; Geranylhydroquinone; 2-Phytyl-1,4-naphthoquinone; delta-Tocopherol; beta-Tocopherol; alpha-Tocotrienol; beta-Tocotrienol; gamma-Tocotrienol; delta-Tocotrienol; 1,4-Dihydroxy-2-naphthoyl-CoA; 2-Methyl-6-phytylquinol; 2,3-Dimethyl-5-phytylquinol; 2-Succinyl-5-enolpyruvyl-6-hydroxy-3-cyclohexene-1-carboxylate; Plastoquinol-9; Futalosine; Dehypoxanthine futalosine; Cyclic dehypoxanthine futalosine; 1,4-Dihydroxy-6-naphthoate; Shikonin; 2-Polyprenyl-6-hydroxyphenol; 2-Polyprenyl-6-methoxyphenol; 3,4-Dihydroxy-5-polyprenylbenzoate; 3-Methoxy-4-hydroxy-5-polyprenylbenzoate; 2-Polyprenyl-3-methyl-6-methoxy-1,4-benzoquinone; 2-Polyprenyl-3-methyl-5-hydroxy-6-methoxy-1,4-benzoquinone; 2-Methyl-6-solanyl-1,4-benzoquinol; Geranyl-hydroxybenzoate; 3''-Hydroxy-geranylhydroquinone; Deoxyshikonin; Dihydroechinofuran; Dihydroshikonofuran; Demethylmenaquinol; 2-Methoxy-6-all-trans-polyprenyl-1,4-benzoquinol; 5-Methoxy-2-methyl-3-(all-trans-polyprenyl)benzene-1,4-diol; 2,3-Epoxymenaquinone; 6-Geranylgeranyl-2-methylbenzene-1,4-diol; 6-Geranylgeranyl-2,3-dimethylbenzene-1,4-diol; 3-[(1-Carboxyvinyl)oxy]benzoate; 6-Amino-6-deoxyfutalosine; Demethylphylloquinol; 3-Demethylubiquinol; 2-Carboxy-1,4-naphthoquinone

[Modules complete in this genome]
* Tocopherol/tocotorienol biosynthesis, homogentisate + phytyl/geranylgeranyl-PP => tocopherol/tocotorienol (M00112)
* Plastoquinone biosynthesis, homogentisate + solanesyl-PP => plastoquinol (M00933)

[Related pathways]
* Oxidative phosphorylation; Phenylalanine, tyrosine and tryptophan biosynthesis; Terpenoid backbone biosynthesis; Phenylpropanoid biosynthesis
